L-methionine biosynthesis via de novo pathway in Vibrio ruber DSM 16370

Class: Amino-acid biosynthesis. Proteins placed by automatic annotation (unreviewed entries).

Sub-pathway: L-homoserine from L-aspartate
Step 1 of 3: aspartate kinase (EC 2.7.2.4). Genes: ask (VR7878_01412, A0A1R4LH46), lysC_1 (VR7878_03541, A0A1R4LTA2)
  L-aspartate + ATP = 4-phospho-L-aspartate + ADP [RHEA:23776]
Step 1 of 3: aspartate kinase (EC 2.7.2.4); homoserine dehydrogenase (EC 1.1.1.3). Genes: thrA (VR7878_01486, A0A1R4LHG1), metL (VR7878_02302, A0A1R4LLG0)
  L-aspartate + ATP = 4-phospho-L-aspartate + ADP [RHEA:23776]
  L-homoserine + NAD(+) = L-aspartate 4-semialdehyde + NADH + H(+) [RHEA:15757]
  L-homoserine + NADP(+) = L-aspartate 4-semialdehyde + NADPH + H(+) [RHEA:15761]
Step 2 of 3: aspartate-semialdehyde dehydrogenase (EC 1.2.1.11). Genes: asd2 (VR7878_00933, A0A1R4LE00), asd1 (VR7878_01231, A0A1R4LG38)
  L-aspartate 4-semialdehyde + phosphate + NADP(+) = 4-phospho-L-aspartate + NADPH + H(+) [RHEA:24284]

Sub-pathway: L-methionine from L-homocysteine (MetE route)
Step 1 of 1: 5-methyltetrahydropteroyltriglutamate--homocysteine S-methyltransferase (EC 2.1.1.14). Genes: metE (VR7878_01883, A0A1R4LJN9)
  5-methyltetrahydropteroyltri-L-glutamate + L-homocysteine = tetrahydropteroyltri-L-glutamate + L-methionine [RHEA:21196]

Sub-pathway: L-methionine from L-homocysteine (MetH route)
Step 1 of 1: methionine synthase (EC 2.1.1.13). Genes: metH (VR7878_03548, A0A1R4LTB4)
  (6S)-5-methyl-5,6,7,8-tetrahydrofolate + L-homocysteine = (6S)-5,6,7,8-tetrahydrofolate + L-methionine [RHEA:11172]

Sub-pathway: O-succinyl-L-homoserine from L-homoserine
Step 1 of 1: homoserine O-succinyltransferase (EC 2.3.1.46). Genes: metA (VR7878_00345, A0A1R4LAR3)
  L-homoserine + succinyl-CoA = O-succinyl-L-homoserine + CoA [RHEA:22008]
